Isoprenoid biosynthesis in Muribaculum intestinale YL27

Genome GCF_001688845.2 (Bacteroidota); 10 of 18 orthologous groups present.

- GlpA, Glycerol-3-phosphate dehydrogenase (COG0578; EC 1.1.5.3): A4V02_RS00350 (WP_068959747.1, 554 aa)
  a quinone + sn-glycerol 3-phosphate = dihydroxyacetone phosphate + a quinol
- GpsA, Glycerol-3-phosphate dehydrogenase (COG0240; EC 1.1.1.94): A4V02_RS12165 (WP_232321398.1, 337 aa)
  (1) sn-glycerol 3-phosphate + NAD(+) = dihydroxyacetone phosphate + NADH + H(+). (2) sn-glycerol 3-phosphate + NADP(+) = dihydroxyacetone phosphate + NADPH + H(+)
- Idi, Isopentenyldiphosphate isomerase (COG1443; EC 5.3.3.2): A4V02_RS04450 (WP_068960386.1, 168 aa)
  isopentenyl diphosphate = dimethylallyl diphosphate
- Dxr, 1-deoxy-D-xylulose 5-phosphate reductoisomerase (COG0743; EC 1.1.1.267): A4V02_RS00665 (WP_068959803.1, 392 aa)
  2-C-methyl-D-erythritol 4-phosphate + NADP(+) = 1-deoxy-D-xylulose 5-phosphate + NADPH + H(+)
- IspA, Geranylgeranyl pyrophosphate synthase (COG0142; EC 2.5.1.10): A4V02_RS00900 (WP_068959839.1, 325 aa), A4V02_RS04115 (WP_068960331.1, 322 aa)
  isopentenyl diphosphate + (2E)-geranyl diphosphate = (2E,6E)-farnesyl diphosphate + diphosphate
- IspD, 2-C-methyl-D-erythritol 4-phosphate cytidylyltransferase (COG1211; EC 2.7.7.60): A4V02_RS10390 (WP_068961346.1, 233 aa)
  2-C-methyl-D-erythritol 4-phosphate + CTP + H(+) = 4-CDP-2-C-methyl-D-erythritol + diphosphate
- IspE, 4-diphosphocytidyl-2-C-methyl-D-erythritol 2-phosphate synthase (COG1947; EC 2.7.1.148): A4V02_RS09380 (WP_068961191.1, 278 aa)
  4-CDP-2-C-methyl-D-erythritol + ATP = 4-CDP-2-C-methyl-D-erythritol 2-phosphate + ADP + H(+)
- IspF, 2-C-methyl-D-erythritol 2,4-cyclodiphosphate synthase (COG0245; EC 4.6.1.12): A4V02_RS12600 (WP_068961732.1, 162 aa)
  4-CDP-2-C-methyl-D-erythritol 2-phosphate = 2-C-methyl-D-erythritol 2,4-cyclic diphosphate + CMP
- IspG, 4-hydroxy-3-methylbut-2-enyl diphosphate synthase IspG/GcpE (COG0821; EC 1.17.7.1;EC 1.17.7.3): A4V02_RS08515 (WP_068961051.1, 531 aa)
  (2E)-4-hydroxy-3-methylbut-2-enyl diphosphate + 2 oxidized [2Fe-2S]-[ferredoxin] + H2O = 2-C-methyl-D-erythritol 2,4-cyclic diphosphate + 2 reduced [2Fe-2S]-[ferredoxin] + H(+); (2E)-4-hydroxy-3-methylbut-2-enyl diphosphate + oxidized [flavodoxin] + H2O + 2 H(+) = 2-C-methyl-D-erythritol 2,4-cyclic diphosphate + reduced [flavodoxin]
- IspH, 4-Hydroxy-3-methylbut-2-enyl diphosphate reductase IspH (COG0761; EC 1.17.7.4): A4V02_RS04100 (WP_068960328.1, 288 aa)
  (1) isopentenyl diphosphate + 2 oxidized [2Fe-2S]-[ferredoxin] + H2O = (2E)-4-hydroxy-3-methylbut-2-enyl diphosphate + 2 reduced [2Fe-2S]-[ferredoxin] + 2 H(+). (2) dimethylallyl diphosphate + 2 oxidized [2Fe-2S]-[ferredoxin] + H2O = (2E)-4-hydroxy-3-methylbut-2-enyl diphosphate + 2 reduced [2Fe-2S]-[ferredoxin] + 2 H(+)
Not found in this genome: DAK1 (COG2376), GldA (COG0371), PksG (COG3425), HMG1 (COG1257), ERG12 (COG1577), ERG8 (COG3890), MVD1 (COG3407), LldD (COG1304)
